Organism: Sequoiadendron giganteum
Source: MapMan bin assignment (PLAZA 5.0)

Genes assigned to this bin (1):
- SEGI_28716

MapMan bin: Solute transport > carrier-mediated transport > APC superfamily > NCS-2 family > purine transporter (AZG)
Identifier: 24.2.3.3.1
Parent bin: Solute transport > carrier-mediated transport > APC superfamily > NCS-2 family
